Organism: Physcomitrium patens
Source: MapMan bin assignment (MapMan store resource 542)

Genes assigned to this bin (2):
- pp3c19_19960v3.1
- pp3c22_4200v3.1

MapMan bin: RNA processing > RNA homeostasis > Exon Junction complex (EJC) > core components > helicase component eIF4A3
Identifier: 16.4.5.1.1
Parent bin: RNA processing > RNA homeostasis > Exon Junction complex (EJC) > core components
